Organism: Anabarilius grahami. Proteins placed by automatic annotation (unreviewed entries).

Sub-pathway: protoheme from protoporphyrin-IX
Step 1 of 1: protoporphyrin ferrochelatase (EC 4.98.1.1). Genes: DPX16_1436 (A0A3N0YKV7)
  heme b + 2 H(+) = protoporphyrin IX + Fe(2+) [RHEA:22584]

Pathway: protoheme biosynthesis (porphyrin-containing compound metabolism) in Anabarilius grahami.
